Pyruvate fermentation to lactate in Secundilactobacillus silagincola

Class: Fermentation. Proteins placed by automatic annotation (unreviewed entries).

Sub-pathway: (S)-lactate from pyruvate
Step 1 of 1: L-lactate dehydrogenase (EC 1.1.1.27). Genes: ldh_1 (IWT5_00535, A0A1Z5H538), ldh_2 (IWT5_02008, A0A1Z5J442)
  (S)-lactate + NAD(+) = pyruvate + NADH + H(+) [RHEA:23444]
